Bacterial secretion system - Aestuariibaculum sp. YM273
KEGG pathway aest03070
Organism: Aestuariibaculum sp. YM273 (Prokaryotes > Bacteria > Bacteroidota > Aestuariibaculum)
Derived from the reference map by orthology, which does not show that the pathway is active here.
Class: Environmental Information Processing > Membrane transport

[Genes]
  RBH94_00085: TolC family protein [K12340]
  RBH94_07020: TolC family protein [K12340]
  RBH94_07410: TolC family protein [K12340]
  RBH94_12540: TolC family protein [K12340]
  secDF (RBH94_09980): protein translocase subunit SecDF [K12257]
  secE (RBH94_01770): preprotein translocase subunit SecE [K03073]
  secG (RBH94_08270): preprotein translocase subunit SecG [K03075]
  secY (RBH94_02635): preprotein translocase subunit SecY [K03076]
  yajC (RBH94_01170): preprotein translocase subunit YajC [K03210]
  yidC (RBH94_15670): membrane protein insertase YidC [K03217]
  secA (RBH94_01500): preprotein translocase subunit SecA [K03070; EC 7.4.2.8]
  ftsY (RBH94_01525): signal recognition particle-docking protein FtsY [K03110]
  ffh (RBH94_09870): signal recognition particle protein [K03106; EC 3.6.5.4]
  tatA (RBH94_05645): twin-arginine translocase TatA/TatE family subunit [K03116]
  RBH94_09690: twin-arginine translocase TatA/TatE family subunit [K03116]
  tatC (RBH94_01230): twin-arginine translocase subunit TatC [K03118]
